One subsystem of Tepidimonas_charontis (FreilichLab/Supplementary_methanogenesis), a genome-scale metabolic model of Tepidimonas charontis: 13 reactions and 11 genes.
The model file names no subsystems; reactions are grouped by the subsystem or pathway that their identifiers have in BiGG, VMH, KEGG or MetaCyc, so a group may be only a fragment of its pathway.

- Niacin + H+ + PRPP -> PPi + Nicotinate ribonucleotide in the cytosol_0. Nicotinate D ribonucleotide diphosphate phosphoribosyltransferase (EC 2.4.2.11), no gene assigned.
- Nicotinate ribonucleotide + H2O -> H+ + Nicotinate D-ribonucleoside + Phosphate in the cytosol_0. Nicotinate D-ribonucleotide phosphohydrolase (EC 3.1.3.5), encoded by fig_6666666_941700_peg_1650.
- ATP + Nicotinate ribonucleotide <-> PPi + Deamido-NAD in the cytosol_0. ATP:nicotinamide-nucleotide adenylyltransferase (EC 2.7.7.1, 2.7.7.18), encoded by fig_6666666_941700_peg_2411 or fig_6666666_941700_peg_1388 or fig_6666666_941700_peg_791.
- ATP + Deamido-NAD + NH3 -> PPi + AMP + NAD in the cytosol_0. deamido NAD plus ammonia ligase AMP forming (EC 6.3.1.5, 6.3.5.1), encoded by fig_6666666_941700_peg_51.
- L-Glutamine + ATP + H2O + Deamido-NAD -> PPi + AMP + NAD + L-Glutamate in the cytosol_0. Deamido-NAD+:L-glutamine amido-ligase (AMP-forming) (EC 6.3.5.1), encoded by fig_6666666_941700_peg_51.
- L-Aspartate + O2 -> H+ + Iminoaspartate + H2O2 in the cytosol_0. L aspartate oxygen oxidoreductase (EC 1.4.3.16), encoded by fig_6666666_941700_peg_1120.
- Glycerone-phosphate + Iminoaspartate -> Quinolinate + H+ + Phosphate + 2 H2O in the cytosol_0. glycerone phosphate iminosuccinate alkyltransferase cyclizing (EC 2.5.1.72), encoded by fig_6666666_941700_peg_243.
- Quinolinate + 2 H+ + PRPP -> PPi + CO2 + Nicotinate ribonucleotide in the cytosol_0. Nicotinate nucleotide pyrophosphate phosphoribosyltransferase carboxylating (EC 2.4.2.19), encoded by fig_6666666_941700_peg_244.
- NADPH + NAD <-> NADP + NADH in the cytosol_0. NADPH:NAD+ oxidoreductase (B-specific) (EC 1.6.1.1, 1.6.1.2, 1.6.1.3), encoded by fig_6666666_941700_peg_2057.
- ATP + NAD <-> NADP + ADP in the cytosol_0. ATP:NAD+ 2'-phosphotransferase (EC 2.7.1.23), encoded by fig_6666666_941700_peg_1324.
- H2O + Nicotinamide ribonucleotide -> H+ + Phosphate + N-Ribosylnicotinamide in the cytosol_0. Nicotinamide ribonucleotide phosphohydrolase (EC 3.1.3.5), encoded by fig_6666666_941700_peg_1650.
- ATP + N-Ribosylnicotinamide <-> Nicotinamide ribonucleotide + ADP in the cytosol_0. ATP:N-ribosylnicotinamide 5'-phosphotransferase (EC 2.7.1.22), encoded by fig_6666666_941700_peg_1860.
- ATP + Nicotinamide ribonucleotide <-> PPi + NAD in the cytosol_0. ATP:nicotinamide-nucleotide adenylyltransferase (EC 2.7.7.1, 2.7.7.18), encoded by fig_6666666_941700_peg_1388 or fig_6666666_941700_peg_2411 or fig_6666666_941700_peg_791.

Subsystem: Nicotinate and nicotinamide metabolism